Pathway: Xylene degradation - Streptomyces spinosirectus
KEGG pathway sspn00622
Organism: Streptomyces spinosirectus (Prokaryotes > Bacteria > Actinomycetota > Streptomyces)
Projected from a reference pathway through KEGG orthologs, so not all of it need apply to this organism.
Class: Metabolism > Xenobiotics biodegradation and metabolism

[Reactions]
- p-Tolualdehyde => Toluate. p-Tolualdehyde + NADP+ + H2O <=> Toluate + NADPH + H+ (R05289, EC 1.2.1.28). Catalysed by benzaldehyde dehydrogenase (NAD): LXH13_35405, LXH13_37145.
- 2-Methylbenzaldehyde => o-Toluate. 2-Methylbenzaldehyde + NADP+ + H2O <=> o-Toluate + NADPH + H+ (R05663, EC 1.2.1.28). Catalysed by benzaldehyde dehydrogenase (NAD): LXH13_35405, LXH13_37145.
- 3-Methylbenzaldehyde => m-Methylbenzoate. 3-Methylbenzaldehyde + NADP+ + H2O <=> m-Methylbenzoate + NADPH + H+ (R05664, EC 1.2.1.28). Catalysed by benzaldehyde dehydrogenase (NAD): LXH13_35405, LXH13_37145.
- 2-Hydroxy-5-methyl-cis,cis-muconate <=> 2-Oxo-5-methyl-cis-muconate (R05389, EC 5.3.2.6). Catalysed by 4-oxalocrotonate tautomerase: LXH13_23585, LXH13_00685.
